A KEGG organism pathway
Organism: Gossypium raimondii (Eukaryotes > Plants > Eudicots > Mallow family)
The steps and any description are KEGG's general ones. This genome's genes are matched to them by orthology.

Reaction sequence 1:
1) Nitrate => Nitrite. Nitrite + NAD+ + H2O <=> Nitrate + NADH + H+ (R00794, EC 1.7.1.1, 1.7.1.2). Catalysed by nitrate reductase (NAD(P)H): 105786148, 105790558, 105797192. Alternatively: Nitrite + NADP+ + H2O <=> Nitrate + NADPH + H+ (R00796, EC 1.7.1.2, 1.7.1.3). Catalysed by nitrate reductase (NAD(P)H): 105786148, 105790558, 105797192.
2) Nitrite => Ammonia. Ammonia + 2 H2O + 6 Oxidized ferredoxin <=> Nitrite + 6 Reduced ferredoxin + 6 H+ (R00790, EC 1.7.7.1). Catalysed by ferredoxin-nitrite reductase: 105783072.

Further reactions:
* Ammonia => L-Glutamine. ATP + L-Glutamate + Ammonia <=> ADP + Orthophosphate + L-Glutamine (R00253, EC 6.3.1.2). Catalysed by glutamine synthetase: 105773888, 105780042, 105784297, 105796579, 105800327, 105801163, 105803633.
* L-Glutamine => L-Glutamate. 2 L-Glutamate + 2 Oxidized ferredoxin <=> L-Glutamine + 2-Oxoglutarate + 2 Reduced ferredoxin + 2 H+ (R00021, EC 1.4.7.1). Catalysed by glutamate synthase (ferredoxin): 105786202.
* L-Glutamate <=> Ammonia. L-Glutamate + NAD+ + H2O <=> 2-Oxoglutarate + Ammonia + NADH + H+ (R00243, EC 1.4.1.3). Catalysed by glutamate dehydrogenase (NAD(P)+): 105764862, 105765060, 105788568, 105792558, 105804769.
* L-Glutamate <=> Ammonia. L-Glutamate + NADP+ + H2O <=> 2-Oxoglutarate + Ammonia + NADPH + H+ (R00248, EC 1.4.1.3, 1.4.1.4). Catalysed by glutamate dehydrogenase (NAD(P)+): 105764862, 105765060, 105788568, 105792558, 105804769; glutamate dehydrogenase (NADP+): 105777306.
* L-Glutamine => L-Glutamate. 2 L-Glutamate + NAD+ <=> L-Glutamine + 2-Oxoglutarate + NADH + H+ (R00093, EC 1.4.1.14). Catalysed by glutamate synthase (NADH): 105765457.
* CO2 => HCO3-. HCO3- + H+ <=> CO2 + H2O (R10092, EC 4.2.1.1). Catalysed by carbonic anhydrase: 105765720, 105765721, 105766025, 105768722, 105769543, 105780907, 105794654, 105795114, 105798316; carbonic anhydrase: 105766658, 105766660, 105767951, 105771204, 105782011, 105786399, 105787363, 105799478, 105799479, 128031877.
* HCO3- + Cyanate => Carbamate. Cyanate + H+ + HCO3- <=> CO2 + Carbamate (R03546, EC 4.2.1.104). Catalysed by cyanate lyase: 105800635.
* Formamide => Ammonia + Formate. Formamide + H2O <=> Formate + Ammonia (R00524, EC 3.5.1.49). Catalysed by formamidase: 105804013.

Other genes on the map:
* 105764285: high affinity nitrate transporter 2.5 [K02575]
* 105768922: high affinity nitrate transporter 2.7 [K02575]
* 105770319: high-affinity nitrate transporter 2.1 [K02575]
* 105788973: high-affinity nitrate transporter 2.1 [K02575]
* 105788975: high affinity nitrate transporter 2.3 [K02575]
* 105792409: high-affinity nitrate transporter 2.1 [K02575]
* 105799768: high affinity nitrate transporter 2.4 [K02575]

Compounds on the reference map, across all species:
Oxygen; CO2; Ammonia; L-Glutamate; Formate; L-Glutamine; Nitrite; Carbamoyl phosphate; Hydroxylamine; Nitrate; HCO3-; Formamide; Nitric oxide; Nitrogen; Nitrile; Nitrous oxide; Cyanate; Carbamate; Hydrazine; Nitroalkane

The pathway described above: Nitrogen metabolism - Gossypium raimondii
KEGG pathway gra00910
Class: Metabolism > Energy metabolism

The biological process of the nitrogen cycle is a complex interplay among different microorganisms catalyzing different reactions, where nitrogen is found in various oxidation states ranging from +5 in nitrate to -3 in ammonia. The core nitrogen cycle involves four reduction pathways and two oxidation pathways. Nitrogen fixation is the process of reducing atmospheric molecular nitrogen to ammonia, a biologically useful reduced form incorporated into amino acids and other vital compounds. The ability of fixing atmospheric nitrogen by the nitrogenase enzyme complex is present in restricted prokaryotes (diazotrophs). The other reduction pathways are assimilatory nitrate reduction and dissimilatory nitrate reduction both for conversion to ammonia, and denitrification. Denitrification is a respiration in which nitrate or nitrite is reduced as a terminal electron acceptor under low oxygen or anoxic conditions, producing gaseous nitrogen compounds (N2, NO and N2O) to the atmosphere. The two oxidation pathways are nitrification and anaerobic ammonium oxidation (anammox). Nitrification is the oxidation of ammonia (NH3) with oxygen into nitrite followed by the oxidation of nitrite into nitrate. The first step is performed by ammonia-oxidizing microorganisms (e.g., Nitrosomonas and Nitrosococcus) and the second step by nitrite-oxidizing microorganisms (e.g., Nitrobacter). Anammox is a biochemical process of oxidizing ammonium (NH4+) into dinitrogen gas (N2) using nitrite as an electron acceptor. It occurs in the anammoxosome, a membrane bound compartment inside the cytoplasm, of anammox bacteria (e.g., Planctomycetes).

Modules complete in this genome:
* Assimilatory nitrate reduction, nitrate => ammonia (M00531)

Related pathways:
* Arginine biosynthesis; Alanine, aspartate and glutamate metabolism; Cyanoamino acid metabolism; Glyoxylate and dicarboxylate metabolism
